Organism: Carpinus fangiana
Source: MapMan bin assignment (PLAZA 5.0)

Genes assigned to this bin (4):
Cfa013717, Cfa013718, Cfa013720, Cfa018365

MapMan bin: Cell wall organisation > cellulose > cellulose synthase complex (CSC) > secondary cell wall CSC > regulatory protein (TED)
Identifier: 21.1.1.5.1
Parent bin: Cell wall organisation > cellulose > cellulose synthase complex (CSC) > secondary cell wall CSC
